Protein homeostasis > ubiquitin-proteasome system > N-degron pathways
Dioscorea dumetorum, MapMan bin assignment (PLAZA 5.0)

Identifier: 19.2.1
Parent bin: Protein homeostasis > ubiquitin-proteasome system
Child terms with annotated genes: Protein homeostasis > ubiquitin-proteasome system > N-degron pathways > Ac/N-degron pathway (5); Protein homeostasis > ubiquitin-proteasome system > N-degron pathways > Arg/N-degron pathway (18); Protein homeostasis > ubiquitin-proteasome system > N-degron pathways > Pro/N-degron pathway (19)

Protein homeostasis > ubiquitin-proteasome system > N-degron pathways > Ac/N-degron pathway (5):
DDU256G0219, DDU430G0056, DDU430G0097, DDU526G0058, DDU911G0014

Protein homeostasis > ubiquitin-proteasome system > N-degron pathways > Arg/N-degron pathway (18):
- DDU914G0002
- DDU122G0008
- DDU011G0010
- DDU693G0022
- DDU775G0147
- DDU119G0013
- DDU509G0089
- DDU314G0083
- DDU234G0007
- DDU010G0016
- DDU047G0046
- DDU014G0012
- DDU215G0014
- DDU743G0119
- DDU556G0211
- DDU135G0008
- DDU059G0164
- DDU256G0106

Protein homeostasis > ubiquitin-proteasome system > N-degron pathways > Pro/N-degron pathway (19):
- DDU059G0201
- DDU132G0015
- DDU188G0001
- DDU243G0020
- DDU272G0392
- DDU274G0528
- DDU407G0428
- DDU407G0595
- DDU479G0101
- DDU482G0104
- DDU556G0044
- DDU556G0229
- DDU692G0005
- DDU693G0030
- DDU801G0160
- DDU866G0001
- DDU879G0038
- DDU895G0010
- DDU914G0208
